Cofactor and Prosthetic Group Biosynthesis in Clostridium fallax DSM 2631
Subsystem of EMBL GEMs Clostridium fallax DSM 2631, a genome-scale metabolic model of Clostridium fallax DSM 2631. It holds 81 reactions and 54 genes.
The model file names no subsystems; reactions are grouped by the subsystem or pathway that their identifiers have in BiGG, VMH, KEGG or MetaCyc, so a group may be only a fragment of its pathway.

1. 4-aminobenzoate synthase, EC 4.1.3.38
   4-amino-4-deoxychorismate -> 4-Aminobenzoate + H+ + Pyruvate  (cytosol)
   Genes: WP_072896415.1

2. 1-deoxy-D-xylulose 5-phosphate synthase, EC 2.2.1.7
   Glyceraldehyde 3-phosphate + H+ + Pyruvate -> CO2 + 1-deoxy-D-xylulose 5-phosphate  (cytosol)
   Genes: WP_072896716.1

3. 1-deoxy-D-xylulose reductoisomerase, EC 1.1.1.267
   1-deoxy-D-xylulose 5-phosphate + H+ + NADPH -> 2-C-methyl-D-erythritol 4-phosphate + NADP+  (cytosol)
   Genes: WP_072894106.1

4. 2-C-methyl-D-erythritol 4-phosphate cytidylyltransferase, EC 2.7.7.60
   2-C-methyl-D-erythritol 4-phosphate + CTP + H+ -> 4-(cytidine 5'-diphospho)-2-C-methyl-D-erythritol + Diphosphate  (cytosol)
   Genes: WP_072892608.1

5. 4-(cytidine 5'-diphospho)-2-C-methyl-D-erythritol kinase, EC 2.7.1.148
   4-(cytidine 5'-diphospho)-2-C-methyl-D-erythritol + ATP -> 2-phospho-4-(cytidine 5'-diphospho)-2-C-methyl-D-erythritol + ADP + H+  (cytosol)
   Genes: WP_072895771.1

6. 2-C-methyl-D-erythritol 2,4-cyclodiphosphate synthase, EC 4.6.1.12
   2-phospho-4-(cytidine 5'-diphospho)-2-C-methyl-D-erythritol -> 2-C-methyl-D-erythritol 2,4-cyclodiphosphate + CMP  (cytosol)
   Genes: WP_072892881.1

7. 2C-methyl-D-erythritol 2,4 cyclodiphosphate dehydratase
   2-C-methyl-D-erythritol 2,4-cyclodiphosphate + NADH -> 1-hydroxy-2-methyl-2-(E)-butenyl 4-diphosphate + H2O + NAD+  (cytosol)
   Genes: WP_072894111.1

8. 1-hydroxy-2-methyl-2-(E)-butenyl 4-diphosphate reductase (dmpp), EC 1.17.1.2
   H+ + 1-hydroxy-2-methyl-2-(E)-butenyl 4-diphosphate + NADH -> Dimethylallyl diphosphate + H2O + NAD+  (cytosol)
   Genes: WP_083573501.1

9. Dimethylallyltranstransferase, EC 2.5.1.1
   Dimethylallyl diphosphate + Isopentenyl diphosphate -> Geranyl diphosphate + Diphosphate  (cytosol)
   Genes: WP_072896719.1

10. Geranyltranstransferase, EC 2.5.1.10
   Geranyl diphosphate + Isopentenyl diphosphate -> Farnesyl diphosphate + Diphosphate  (cytosol)
   Genes: WP_072896719.1

11. Octaprenyl pyrophosphate synthase, EC 2.5.1.90
   Farnesyl diphosphate + 5 Isopentenyl diphosphate -> All-trans-Octaprenyl diphosphate + 5 Diphosphate  (cytosol)

12. 1,4-dihydroxy-2-naphthoate octaprenyltransferase, EC 2.5.1.74
   1,4-Dihydroxy-2-naphthoate + H+ + All-trans-Octaprenyl diphosphate -> 2-Demethylmenaquinol 8 + CO2 + Diphosphate  (cytosol)

13. S-adenosylmethione:2-demthylmenaquinole methyltransferase (menaquinone 8), EC 2.1.1.163
   2-Demethylmenaquinol 8 + S-Adenosyl-L-methionine -> S-Adenosyl-L-homocysteine + H+ + Menaquinol 8  (cytosol)
   Genes: WP_072893635.1

14. Undecaprenyl diphosphate synthase, EC 2.5.1, 2.5.1.31, 2.5.1.
   Farnesyl diphosphate + 8 Isopentenyl diphosphate -> 8 Diphosphate + Undecaprenyl diphosphate  (cytosol)
   Genes: WP_072894097.1 or WP_072895893.1

15. 1-hydroxy-2-methyl-2-(E)-butenyl 4-diphosphate reductase (ipdp), EC 1.17.1.2
   H+ + 1-hydroxy-2-methyl-2-(E)-butenyl 4-diphosphate + NADH -> H2O + Isopentenyl diphosphate + NAD+  (cytosol)
   Genes: WP_083573501.1

16. Thiazole phosphate synthesis
   ATP + L-Cysteine + 1-deoxy-D-xylulose 5-phosphate + L-Tyrosine -> 4-Methyl-5-(2-phosphoethyl)-thiazole + L-Alanine + AMP + CO2 + H+ + H2O + Diphosphate + 4-Hydroxy-benzyl alcohol  (cytosol)
   Genes: WP_072897810.1

17. Thiamine-phosphate diphosphorylase, EC 2.5.1.3
   2-Methyl-4-amino-5-hydroxymethylpyrimidine diphosphate + 4-Methyl-5-(2-phosphoethyl)-thiazole + H+ -> Diphosphate + Thiamin monophosphate  (cytosol)
   Genes: WP_072892325.1

18. Thiamine-phosphate kinase, EC 2.7.4.16
   ATP + Thiamin monophosphate -> ADP + Thiamine diphosphate  (cytosol)

19. L-aspartate oxidase
   L-Aspartate + Ubiquinone-8 -> H+ + Iminoaspartate + Ubiquinol-8  (cytosol)
   Genes: WP_072897323.1

20. Quinolinate synthase, EC 2.5.1.72
   Dihydroxyacetone phosphate + Iminoaspartate -> 2 H2O + Phosphate + Quinolinate  (cytosol)

21. Nicotinate-nucleotide diphosphorylase (carboxylating), EC 2.4.2.19
   2 H+ + 5-Phospho-alpha-D-ribose 1-diphosphate + Quinolinate -> CO2 + Nicotinate D-ribonucleotide + Diphosphate  (cytosol)

22. L-aspartate oxidase
   L-Aspartate + Menaquinone 8 -> H+ + Iminoaspartate + Menaquinol 8  (cytosol)
   Genes: WP_072897323.1

23. L-aspartate oxidase, EC 1.5.99
   L-Aspartate + Fumarate -> H+ + Iminoaspartate + Succinate  (cytosol)
   Genes: WP_072897323.1

24. L-aspartate oxidase, EC 1.4.3.16
   L-Aspartate + O2 -> H+ + Hydrogen peroxide + Iminoaspartate  (cytosol)
   Genes: WP_072897323.1

25. Biotin synthase, EC 2.8.1.6
   Dethiobiotin + 2 Sulfur <-> Biotin + Hydrogen sulfide  (cytosol)
   Genes: WP_072892903.1

26. Biotin synthase, EC 2.8.1.6
   S-Adenosyl-L-methionine + Dethiobiotin + Sulfur -> Biotin + 5'-Deoxyadenosine + H+ + L-Methionine  (cytosol)
   Genes: WP_072895425.1

27. 5'-deoxyadenosine nuclosidase
   5'-Deoxyadenosine + H2O -> 5'-deoxyribose + Adenine  (cytosol)

28. Dihydrofolate synthase, EC 6.3.2.17
   ATP + Dihydropteroate + L-Glutamate -> ADP + 7,8-Dihydrofolate + H+ + Phosphate  (cytosol)
   Genes: WP_072896033.1

29. Dihydrofolate reductase, EC 1.5.1.3
   7,8-Dihydrofolate + H+ + NADPH <-> NADP+ + 5,6,7,8-Tetrahydrofolate  (cytosol)
   Genes: WP_072895302.1

30. Glutathione oxidoreductase, EC 1.8.1.7
   Oxidized glutathione + H+ + NADPH <-> 2 Reduced glutathione + NADP+  (cytosol)

31. GTP cyclohydrolase I, EC 3.5.4.16
   GTP + H2O -> 2-Amino-4-hydroxy-6-(erythro-1,2,3-trihydroxypropyl)dihydropteridine triphosphate + Formate + H+  (cytosol)

32. Dihydroneopterin triphosphate pyrophosphatase, EC 3.6.1.67
   2-Amino-4-hydroxy-6-(erythro-1,2,3-trihydroxypropyl)dihydropteridine triphosphate + H2O -> Dihydroneopterin monophosphate + H+ + Diphosphate  (cytosol)
   Genes: WP_072892232.1 or WP_072896922.1

33. Dihydroneopterin monophosphate dephosphorylase, EC 3.6.1.-
   Dihydroneopterin monophosphate + H2O -> Dihydroneopterin + Phosphate  (cytosol)
   Genes: WP_072896922.1 or WP_072897085.1

34. GTP diphosphokinase, EC 2.7.6.5
   ATP + GTP -> AMP + Guanosine 3'-diphosphate 5'-triphosphate + H+  (cytosol)
   Genes: WP_072892357.1 or WP_072893368.1 or WP_083573516.1

35. Guanosine 3'-diphosphate 5'-triphosphate 3'-diphosphatase, EC 3.1.7.2
   Guanosine 3'-diphosphate 5'-triphosphate + H2O -> GTP + Diphosphate  (cytosol)

36. Hydroxymethylpyrimidine kinase (ATP), EC 2.7.1.49
   4-Amino-5-hydroxymethyl-2-methylpyrimidine + ATP -> 4-Amino-2-methyl-5-phosphomethylpyrimidine + ADP + H+  (cytosol)
   Genes: WP_072892327.1 or WP_083573474.1

37. Phosphomethylpyrimidine kinase, EC 2.7.4.7
   4-Amino-2-methyl-5-phosphomethylpyrimidine + ATP -> 2-Methyl-4-amino-5-hydroxymethylpyrimidine diphosphate + ADP  (cytosol)
   Genes: WP_072892327.1

38. 2-Methyl-4-amino-5-hydroxymethylpyrimidine diphosphatase
   2-Methyl-4-amino-5-hydroxymethylpyrimidine diphosphate + H2O -> 4-Amino-2-methyl-5-phosphomethylpyrimidine + H+ + Phosphate  (cytosol)
   Genes: WP_072896809.1

39. Lipoyl(octanoyl) transferase
   H+ + Octanoyl-ACP (n-C8:0ACP) -> Acyl carrier protein + Octanoate (protein bound)  (cytosol)

40. Lipoate synthase
   [4Fe-4S] iron-sulfur cluster + 2 S-Adenosyl-L-methionine + H+ + NAD+ + Octanoate (protein bound) -> [2Fe-2S] iron-sulfur cluster + 2 5'-Deoxyadenosine + 2 Fe2+ + Lipoate (protein bound) + 2 L-Methionine + NADH  (cytosol)

41. Biotin synthase
   [2Fe-2S] iron-sulfur cluster + S-Adenosyl-L-methionine + Dethiobiotin -> [2Fe-1S] desulfurated iron-sulfur cluster + Biotin + 5'-Deoxyadenosine + H+ + L-Methionine  (cytosol)
   Genes: WP_072895425.1

42. ISC [2Fe-2S] regeneration
   [2Fe-1S] desulfurated iron-sulfur cluster + IscS with bound sulfur + IscU scaffold protein -> 4 H+ + IscS sulfur acceptor protein + IscU with bound [2Fe-2S] cluster  (cytosol)
   Genes: WP_072896443.1 and WP_072896446.1

43. ISC Cysteine desulfuration
   L-Cysteine + IscS sulfur acceptor protein -> L-Alanine + IscS with bound sulfur  (cytosol)
   Genes: WP_072896446.1

44. ISC [2Fe-2S] Synthesis II
   FADH2 + 2 Fe2+ + 2 IscS with bound sulfur + IscU with bound [2Fe-2S] cluster -> FAD + 6 H+ + 2 IscS sulfur acceptor protein + IscU with two bound [2Fe-2S] clusters  (cytosol)
   Genes: WP_072896443.1 and WP_072896446.1

45. ISC [4Fe-4S] Reduction
   FADH2 + 2 H+ + IscU with two bound [2Fe-2S] clusters -> FAD + IscU with bound [4Fe-4S] cluster  (cytosol)
   Genes: WP_072896443.1 or (WP_072896443.1 and WP_072896446.1)

46. ISC [4Fe-4S] Transfer
   4 H+ + IscU with bound [4Fe-4S] cluster -> [4Fe-4S] iron-sulfur cluster + IscU scaffold protein  (cytosol)
   Genes: WP_072896443.1 and WP_072896446.1

47. ISC [2Fe-2S] Transfer
   4 H+ + IscU with bound [2Fe-2S] cluster -> [2Fe-2S] iron-sulfur cluster + IscU scaffold protein  (cytosol)
   Genes: WP_072896443.1 and WP_072896446.1

48. Ferrochelatase, EC 4.99.1.1
   Fe2+ + Protoporphyrin -> 2 H+ + Protoheme  (cytosol)

49. Sirohydrochlorin ferrochelatase, EC 4.99.1.4
   Fe2+ + Sirohydrochlorin -> 3 H+ + Siroheme  (cytosol)
   Genes: WP_072895113.1

50. NAD diphosphatase, EC 3.6.1.9
   H2O + NAD+ -> AMP + 2 H+ + NMN  (cytosol)
   Genes: WP_072897497.1 or WP_072897869.1

51. NMN nucleosidase, EC 3.2.2.14
   H2O + NMN -> H+ + Nicotinamide + Alpha-D-Ribose 5-phosphate  (cytosol)

52. Nicotinamidase, EC 3.5.1.19
   H2O + Nicotinamide -> Nicotinate + Ammonium  (cytosol)
   Genes: WP_072894213.1

53. NAD kinase, EC 2.7.1.23
   ATP + NAD+ -> ADP + H+ + NADP+  (cytosol)
   Genes: WP_072896711.1

54. NAD synthase (nh3), EC 6.3.1.5
   ATP + Deamino-NAD+ + Ammonium -> AMP + H+ + NAD+ + Diphosphate  (cytosol)
   Genes: WP_072897538.1

55. Naphthoate synthase, EC 4.1.3.36
   O-Succinylbenzoyl-CoA -> CoA + 1,4-Dihydroxy-2-naphthoate  (cytosol)

56. Octanoate non-lipoylated apo domain ligase
   ATP + H+ + Octanoate (n-C8:0) -> AMP + Octanoate (protein bound) + Diphosphate  (cytosol)

57. Pantothenate kinase, EC 2.7.1.33
   ATP + (R)-Pantothenate -> D-4'-Phosphopantothenate + ADP + H+  (cytosol)
   Genes: WP_072892570.1 or WP_072896408.1

58. Phosphopantothenate-cysteine ligase, EC 6.3.2.5
   D-4'-Phosphopantothenate + CTP + L-Cysteine -> N-((R)-4-Phosphopantothenoyl)-L-cysteine + CMP + H+ + Diphosphate  (cytosol)
   Genes: WP_072896326.1

59. Phosphopantothenoylcysteine decarboxylase, EC 4.1.1.36
   N-((R)-4-Phosphopantothenoyl)-L-cysteine + H+ -> CO2 + Pantetheine 4'-phosphate  (cytosol)
   Genes: WP_072896326.1

60. Pantetheine-phosphate adenylyltransferase, EC 2.7.7.3
   ATP + H+ + Pantetheine 4'-phosphate -> Dephospho-CoA + Diphosphate  (cytosol)
   Genes: WP_072893854.1

61. Dephospho-CoA kinase, EC 2.7.1.24
   ATP + Dephospho-CoA -> ADP + CoA + H+  (cytosol)
   Genes: WP_072896197.1

62. Riboflavin kinase, EC 2.7.1.26
   ATP + Riboflavin -> ADP + FMN + H+  (cytosol)
   Genes: WP_072894133.1

63. FMN adenylyltransferase, EC 2.7.7.2
   ATP + FMN + H+ -> FAD + Diphosphate  (cytosol)
   Genes: WP_072894133.1

64. Ribosylnicotinamide kinase, EC 2.7.1.22
   ATP + N Ribosylnicotinamide C11H15N2O5 -> ADP + H+ + NMN  (cytosol)
   Genes: WP_072896654.1

65. Coproporphyrinogen oxidase (O2 required), EC 1.3.3.3
   Coproporphyrinogen III + 2 H+ + O2 -> 2 CO2 + 2 H2O + Protoporphyrinogen IX  (cytosol)
   Genes: WP_072893374.1 or WP_072893883.1

66. Protoporphyrinogen oxidase (aerobic), EC 1.3.3.4
   1.5 O2 + Protoporphyrinogen IX -> 3 H2O + Protoporphyrin  (cytosol)
   Genes: WP_072895797.1

67. Glutamate-1-semialdehyde aminotransferase, EC 5.4.3.8
   L-Glutamate 1-semialdehyde <-> 5-Amino-4-oxopentanoate  (cytosol)
   Genes: WP_072895103.1

68. Porphobilinogen synthase, EC 4.2.1.24
   2 5-Amino-4-oxopentanoate -> H+ + 2 H2O + Porphobilinogen  (cytosol)
   Genes: WP_072895106.1

69. Hydroxymethylbilane synthase, EC 4.3.1.8
   H2O + 4 Porphobilinogen -> Hydroxymethylbilane + 4 Ammonium  (cytosol)
   Genes: WP_072895111.1

70. Uroporphyrinogen-III synthase, EC 4.2.1.75
   Hydroxymethylbilane -> H2O + Uroporphyrinogen III  (cytosol)
   Genes: WP_072895108.1

71. Uroporphyrinogen methyltransferase, EC 2.1.1.107
   2 S-Adenosyl-L-methionine + Uroporphyrinogen III -> 2 S-Adenosyl-L-homocysteine + Dihydrosirohydrochlorin + H+  (cytosol)
   Genes: WP_072895108.1

72. Sirohydrochlorin dehydrogenase (NAD), EC 1.3.1.76
   Dihydrosirohydrochlorin + NAD+ -> H+ + NADH + Sirohydrochlorin  (cytosol)
   Genes: WP_072895113.1

73. Uroporphyrinogen decarboxylase (uroporphyrinogen III), EC 4.1.1.37
   4 H+ + Uroporphyrinogen III -> 4 CO2 + Coproporphyrinogen III  (cytosol)

74. Glutamyl-tRNA reductase, EC 1.2.1.70
   L-Glutamyl-tRNA(Glu) + H+ + NADPH -> L-Glutamate 1-semialdehyde + NADP+ + TRNA (Glu)  (cytosol)
   Genes: WP_072895115.1

75. Glutamyl-tRNA synthetase, EC 6.1.1.24
   ATP + L-Glutamate + TRNA (Glu) -> AMP + L-Glutamyl-tRNA(Glu) + Diphosphate  (cytosol)
   Genes: WP_072897689.1

76. Hypothetical enyme, EC 3.1.3.74
   H2O + Pyridoxamine 5'-phosphate -> Phosphate + Pyridoxamine  (cytosol)

77. Pyridoxamine kinase, EC 2.7.1.35
   ATP + Pyridoxamine -> ADP + H+ + Pyridoxamine 5'-phosphate  (cytosol)
   Genes: WP_083573474.1

78. Pyridoxine 5-phosphate phosphatase, EC 3.1.3.74
   H2O + Pyridoxine 5'-phosphate -> Phosphate + Pyridoxine  (cytosol)
   Genes: WP_072896787.1

79. Pyridoxine kinase, EC 2.7.1.35
   ATP + Pyridoxine -> ADP + H+ + Pyridoxine 5'-phosphate  (cytosol)
   Genes: WP_083573474.1

80. Pyridoxal kinase, EC 2.7.1.35
   ATP + Pyridoxal -> ADP + H+ + Pyridoxal 5'-phosphate  (cytosol)
   Genes: WP_083573474.1

81. Pyridoxal 5-phosphate phosphatase, EC 3.1.3.74
   H2O + Pyridoxal 5'-phosphate -> Phosphate + Pyridoxal  (cytosol)
   Genes: WP_072892214.1 or WP_072896787.1 or WP_072896809.1